Organism: Oceanotoga DSM 15011, genome GCF_025837015.1 (Thermotogota); 8 of 10 orthologous groups of one pathway present.

- AcoB, Pyruvate/2-oxoglutarate/acetoin dehydrogenase complex, dehydrogenase (E1) component, beta subunit (COG0022; EC 1.2.4.1): OF820_RS09885 (WP_264149563.1, 324 aa)
- AceF, Pyruvate/2-oxoglutarate dehydrogenase complex, dihydrolipoamide acyltransferase (E2) component (COG0508; EC 2.3.1.12): OF820_RS09880 (WP_264149562.1, 402 aa)
- PorA, Pyruvate:ferredoxin oxidoreductase or related 2-oxoacid:ferredoxin oxidoreductase, alpha subunit (COG0674; EC 1.2.7.1): OF820_RS04185 (WP_109604004.1, 385 aa), OF820_RS04580 (WP_109606343.1, 353 aa), OF820_RS05470 (WP_264150584.1, 568 aa), OF820_RS11590 (WP_109605036.1, 389 aa)
- PorB, Pyruvate:ferredoxin oxidoreductase or related 2-oxoacid:ferredoxin oxidoreductase, beta subunit (COG1013; EC 1.2.7.1): OF820_RS00710 (WP_264150033.1, 275 aa), OF820_RS04575 (WP_109606345.1, 251 aa), OF820_RS05475 (WP_264150585.1, 291 aa), OF820_RS11585 (WP_109605035.1, 326 aa)
- PorG, Pyruvate:ferredoxin oxidoreductase or related 2-oxoacid:ferredoxin oxidoreductase, gamma subunit (COG1014; EC 1.2.7.1): OF820_RS00715 (WP_109603718.1, 203 aa), OF820_RS00900 (WP_264150055.1, 186 aa), OF820_RS04570 (WP_109606347.1, 180 aa), OF820_RS05470 (WP_264150584.1, 568 aa), OF820_RS10860 (WP_264149696.1, 192 aa), OF820_RS11600 (WP_109605038.1, 191 aa)
- AcoA, TPP-dependent pyruvate or acetoin dehydrogenase subunit alpha (COG1071; EC 1.2.4.1): OF820_RS09890 (WP_264149564.1, 323 aa)
- PorD, Pyruvate:ferredoxin oxidoreductase or related 2-oxoacid:ferredoxin oxidoreductase, delta subunit (COG1144; EC 1.2.7.1): OF820_RS11595 (WP_109605037.1, 102 aa)
- PflD, Pyruvate-formate lyase (COG1882; EC 2.3.1.54): OF820_RS03790 (WP_264150391.1, 744 aa), OF820_RS05755 (WP_264150623.1, 787 aa)
Not found in this genome: AceE (COG2609), PDC1 (COG3961)

Pathway or system: Pyruvate oxidation.
